UMP biosynthesis via salvage pathway in Actinokineospora cianjurensis

Class: Pyrimidine metabolism. Proteins placed by automatic annotation (unreviewed entries).

Sub-pathway: UMP from uracil
Step 1 of 1: uracil phosphoribosyltransferase (EC 2.4.2.9). Genes: upp (CLV68_1488, A0A421B9D1)
  UMP + diphosphate = 5-phospho-alpha-D-ribose 1-diphosphate + uracil [RHEA:13017]
